DUMP biosynthesis in Rubinisphaera brasiliensis DSM 5305

Class: Pyrimidine metabolism. Proteins placed by automatic annotation (unreviewed entries).

Sub-pathway: dUMP from dCTP
Step 1 of 1: dCTP deaminase (dUMP-forming) (EC 3.5.4.30). Genes: dcd (Plabr_0095, F0SMG3)
  dCTP + 2 H2O = dUMP + NH4(+) + diphosphate [RHEA:19205]
